MapMan bin: Amino acid metabolism > degradation > branched-chain amino acid > branched-chain alpha-keto acid dehydrogenase complex
Species: Dioscorea dumetorum
Database: MapMan bin assignment (PLAZA 5.0)
Identifier: 4.2.7.2
Parent bin: Amino acid metabolism > degradation > branched-chain amino acid
Child terms with annotated genes: Amino acid metabolism > degradation > branched-chain amino acid > branched-chain alpha-keto acid dehydrogenase complex > E1 2-oxoisovalerate dehydrogenase subcomplex (4); Amino acid metabolism > degradation > branched-chain amino acid > branched-chain alpha-keto acid dehydrogenase complex > lipoamide acyltransferase component E2 (1); Amino acid metabolism > degradation > branched-chain amino acid > branched-chain alpha-keto acid dehydrogenase complex > dihydrolipoamide dehydrogenase component E3 (2)

Amino acid metabolism > degradation > branched-chain amino acid > branched-chain alpha-keto acid dehydrogenase complex > E1 2-oxoisovalerate dehydrogenase subcomplex (4):
DDU693G0474, DDU278G0002, DDU556G0030, DDU739G0479

Amino acid metabolism > degradation > branched-chain amino acid > branched-chain alpha-keto acid dehydrogenase complex > lipoamide acyltransferase component E2 (1):
- DDU256G0576

Amino acid metabolism > degradation > branched-chain amino acid > branched-chain alpha-keto acid dehydrogenase complex > dihydrolipoamide dehydrogenase component E3 (2):
DDU082G0015, DDU479G0247
